Organism: Legionella septentrionalis. Proteins placed by automatic annotation (unreviewed entries).

Other members. Genes: efp (EKM59_10195, A0A3S0X352)

Pathway: polypeptide chain elongation (protein biosynthesis) in Legionella septentrionalis.
